# Coenzyme metabolism > tetrapyrrol biosynthesis > 5-aminolevulinic acid formation > glutamyl-tRNA reductase regulation

Organism: Oryza sativa Kitaake
Source: MapMan bin assignment (PLAZA 5.0)

Coenzyme metabolism > tetrapyrrol biosynthesis > 5-aminolevulinic acid formation > glutamyl-tRNA reductase regulation > regulatory factor (FLU) (2):
OsKitaake02g225400, OsKitaake01g183800

Coenzyme metabolism > tetrapyrrol biosynthesis > 5-aminolevulinic acid formation > glutamyl-tRNA reductase regulation > regulatory factor (GluTRBP) (1):
OsKitaake08g090400

Identifier: 7.12.1.3
Parent bin: Coenzyme metabolism > tetrapyrrol biosynthesis > 5-aminolevulinic acid formation
Child terms with annotated genes: Coenzyme metabolism > tetrapyrrol biosynthesis > 5-aminolevulinic acid formation > glutamyl-tRNA reductase regulation > regulatory factor (FLU) (2); Coenzyme metabolism > tetrapyrrol biosynthesis > 5-aminolevulinic acid formation > glutamyl-tRNA reductase regulation > regulatory factor (GluTRBP) (1)
